Organism: Mycobacterium stomatepiae. Proteins placed by automatic annotation (unreviewed entries).

Sub-pathway: succinyl-CoA from 2-oxoglutarate (dehydrogenase route)
Step 1 of 1: dihydrolipoyllysine-residue succinyltransferase (EC 2.3.1.61); oxoglutarate dehydrogenase (succinyl-transferring) (EC 1.2.4.2); 2-oxoglutarate decarboxylase (EC 4.1.1.71); 2-hydroxy-3-oxoadipate synthase (EC 2.2.1.5). Genes: kgd (MSTO_53060, A0A7I7QFV1)
  N(6)-[(R)-dihydrolipoyl]-L-lysyl-[protein] + succinyl-CoA = N(6)-[(R)-S(8)-succinyldihydrolipoyl]-L-lysyl-[protein] + CoA [RHEA:15213]
  N(6)-[(R)-lipoyl]-L-lysyl-[protein] + 2-oxoglutarate + H(+) = N(6)-[(R)-S(8)-succinyldihydrolipoyl]-L-lysyl-[protein] + CO2 [RHEA:12188]
  2-oxoglutarate + H(+) = succinate semialdehyde + CO2 [RHEA:10524]
  glyoxylate + 2-oxoglutarate + H(+) = 2-hydroxy-3-oxoadipate + CO2 [RHEA:14341]

Sub-pathway: succinate from succinyl-CoA (ligase route)
Step 1 of 1: succinate--CoA ligase (ADP-forming) (EC 6.2.1.5); succinate--CoA ligase (GDP-forming) (EC 6.2.1.4). Genes: sucC (MSTO_49590, A0A7I7QEH2), sucD (MSTO_49600, A0A7I7QEH9)
  succinate + ATP + CoA = succinyl-CoA + ADP + phosphate [RHEA:17661]
  GTP + succinate + CoA = succinyl-CoA + GDP + phosphate [RHEA:22120]

Sub-pathway: fumarate from succinate (eukaryal route)
Step 1 of 1: succinate dehydrogenase (EC 1.3.5.1). Genes: sdhA (MSTO_26630, A0A7I7Q814)
  a quinone + succinate = fumarate + a quinol [RHEA:40523]

Sub-pathway: (S)-malate from fumarate
Step 1 of 1: fumarate hydratase (EC 4.2.1.2). Genes: fumC (MSTO_51360, A0A7I7QFE1)
  (S)-malate = fumarate + H2O [RHEA:12460]

Sub-pathway: oxaloacetate from (S)-malate (quinone route)
Step 1 of 1: malate dehydrogenase (quinone) (EC 1.1.5.4). Genes: mqo (MSTO_17170, A0A7I7Q635)
  (S)-malate + a quinone = a quinol + oxaloacetate [RHEA:46012]

Sub-pathway: isocitrate from oxaloacetate
Step 1 of 2: citrate synthase (unknown stereospecificity) (EC 2.3.3.16); citrate (Si)-synthase (EC 2.3.3.1). Genes: gltA2 (MSTO_48750, A0A7I7QEM3)
  oxaloacetate + acetyl-CoA + H2O = citrate + CoA + H(+) [RHEA:16845]
Step 1 of 2: citrate synthase (unknown stereospecificity) (EC 2.3.3.16); citrate (Si)-synthase (EC 2.3.3.1); 2-methylcitrate synthase (EC 2.3.3.5). Genes: prpc (MSTO_51770, A0A7I7QFM5)
  oxaloacetate + acetyl-CoA + H2O = citrate + CoA + H(+) [RHEA:16845]
  propanoyl-CoA + oxaloacetate + H2O = (2S,3S)-2-methylcitrate + CoA + H(+) [RHEA:23780]
Step 2 of 2: aconitate hydratase (EC 4.2.1.3); 2-methylisocitrate dehydratase (EC 4.2.1.99). Genes: acn (MSTO_12320, A0A7I7Q4P4)
  citrate = D-threo-isocitrate [RHEA:10336]
  (2S,3R)-3-hydroxybutane-1,2,3-tricarboxylate = 2-methyl-cis-aconitate + H2O [RHEA:17941]

Not placed at a step:
Other members. Genes: citA (MSTO_48730, A0A7I7QEB5)

Pathway: tricarboxylic acid cycle (carbohydrate metabolism) in Mycobacterium stomatepiae.
